LPS core biosynthesis in Galbibacter orientalis DSM 19592

Class: Bacterial outer membrane biogenesis. Proteins placed by automatic annotation (unreviewed entries).

Member: lipid IVA 3-deoxy-D-manno-octulosonic acid transferase (EC 2.4.99.12). Genes: JoomaDRAFT_0931 (I3C2W1)
  lipid IVA (E. coli) + CMP-3-deoxy-beta-D-manno-octulosonate = alpha-Kdo-(2->6)-lipid IVA (E. coli) + CMP + H(+) [RHEA:28066]
